One subsystem of Paraburkholderia_fungorum_MAG_05_testmultiplegenomes (TheMEMOLab/SalmonMicrobialGenomeAtlas_SMGA), a genome-scale metabolic model of Paraburkholderia fungorum: 3 reactions and 3 genes.
The model file names no subsystems; reactions are grouped by the subsystem or pathway that their identifiers have in BiGG, VMH, KEGG or MetaCyc, so a group may be only a fragment of its pathway.

1. glutamate racemase, EC 5.1.1.3
   L-Glutamate <-> D-Glutamate  (cytosol)
   Genes: Paraburkholderia_fungorum_MAG_05__testmultiplegenomes.RAST.CDS.7398

2. UDP N acetylmuramoyl L alanine D glutamate ligaseADP forming, EC 6.3.2.9
   ATP + D-Glutamate + UDP-N-acetylmuramoyl-L-alanine -> H+ + ADP + Phosphate + UDP-N-acetylmuramoyl-L-alanyl-D-glutamate  (cytosol)
   Genes: Paraburkholderia_fungorum_MAG_05__testmultiplegenomes.RAST.CDS.3452

3. UDP N acetylmuramate L alanine ligase ADP forming, EC 6.3.2.8
   ATP + L-Alanine + UDP-N-acetylmuramate -> H+ + ADP + Phosphate + UDP-N-acetylmuramoyl-L-alanine  (cytosol)
   Genes: Paraburkholderia_fungorum_MAG_05__testmultiplegenomes.RAST.CDS.3449

Subsystem: D-Glutamine and D-glutamate metabolism